A KEGG organism pathway
Organism: Planococcus faecalis (Prokaryotes > Bacteria > Bacilli > Planococcus)
The steps and any description are KEGG's general ones. This genome's genes are matched to them by orthology.

[Reaction sequence 1]
(1) Chorismate <=> Isochorismate (R01717, EC 5.4.4.2). Catalysed by menaquinone-specific isochorismate synthase: AJGP001_06110.
(2) Isochorismate => 2-Succinyl-5-enolpyruvyl-6-hydroxy-3-cyclohexene-1-carboxylate. Isochorismate + 2-Oxoglutarate <=> 2-Succinyl-5-enolpyruvyl-6-hydroxy-3-cyclohexene-1-carboxylate + CO2 (R08165, EC 2.2.1.9). Catalysed by 2-succinyl-5-enolpyruvyl-6-hydroxy-3-cyclohexene-1-carboxylate synthase: AJGP001_06115.
(3) 2-Succinyl-5-enolpyruvyl-6-hydroxy-3-cyclohexene-1-carboxylate => (1R,6R)-6-Hydroxy-2-succinylcyclohexa-2,4-diene-1-carboxylate. 2-Succinyl-5-enolpyruvyl-6-hydroxy-3-cyclohexene-1-carboxylate <=> (1R,6R)-6-Hydroxy-2-succinylcyclohexa-2,4-diene-1-carboxylate + Pyruvate (R08166, EC 4.2.99.20). Catalysed by 2-succinyl-6-hydroxy-2,4-cyclohexadiene-1-carboxylate synthase: AJGP001_06120.
(4) (1R,6R)-6-Hydroxy-2-succinylcyclohexa-2,4-diene-1-carboxylate => 2-Succinylbenzoate. 2-Succinylbenzoate + H2O <=> (1R,6R)-6-Hydroxy-2-succinylcyclohexa-2,4-diene-1-carboxylate (R04031, EC 4.2.1.113). Catalysed by o-succinylbenzoate synthase: AJGP001_06135.
(5) 2-Succinylbenzoate => 2-Succinylbenzoyl-CoA. ATP + 2-Succinylbenzoate + CoA <=> AMP + Diphosphate + 2-Succinylbenzoyl-CoA (R04030, EC 6.2.1.26). Catalysed by o-succinylbenzoate---CoA ligase: AJGP001_06130.
(6) 2-Succinylbenzoyl-CoA <=> 1,4-Dihydroxy-2-naphthoyl-CoA. 2-Succinylbenzoyl-CoA <=> 1,4-Dihydroxy-2-naphthoyl-CoA + H2O (R07263, EC 4.1.3.36). Catalysed by naphthoate synthase: AJGP001_06125.
(7) 1,4-Dihydroxy-2-naphthoyl-CoA => 1,4-Dihydroxy-2-naphthoate. 1,4-Dihydroxy-2-naphthoyl-CoA + H2O <=> 1,4-Dihydroxy-2-naphthoate + CoA (R07262, EC 3.1.2.28). Catalysed by 1,4-dihydroxy-2-naphthoyl-CoA hydrolase: AJGP001_01630.
(8) 1,4-Dihydroxy-2-naphthoate + all-trans-Polyprenyl diphosphate => Demethylmenaquinol. all-trans-Polyprenyl diphosphate + 1,4-Dihydroxy-2-naphthoate <=> Demethylmenaquinol + Diphosphate + CO2 (R10757, EC 2.5.1.74). Catalysed by 1,4-dihydroxy-2-naphthoate polyprenyltransferase: AJGP001_06105.
(9) Demethylmenaquinol => Menaquinol. Demethylmenaquinol + S-Adenosyl-L-methionine <=> Menaquinol + S-Adenosyl-L-homocysteine (R09736, EC 2.1.1.163). Catalysed by demethylmenaquinone methyltransferase / 2-methoxy-6-polyprenyl-1,4-benzoquinol methylase: AJGP001_10375.

[Further reactions]
- 2-Methoxy-6-all-trans-polyprenyl-1,4-benzoquinol => 5-Methoxy-2-methyl-3-(all-trans-polyprenyl)benzene-1,4-diol. S-Adenosyl-L-methionine + 2-Methoxy-6-all-trans-polyprenyl-1,4-benzoquinol <=> S-Adenosyl-L-homocysteine + 5-Methoxy-2-methyl-3-(all-trans-polyprenyl)benzene-1,4-diol (R09737, EC 2.1.1.201). Catalysed by demethylmenaquinone methyltransferase / 2-methoxy-6-polyprenyl-1,4-benzoquinol methylase: AJGP001_10375.
- 2-Polyprenyl-6-methoxy-1,4-benzoquinone + S-Adenosyl-L-methionine <=> 2-Polyprenyl-3-methyl-6-methoxy-1,4-benzoquinone + S-Adenosyl-L-homocysteine (R08774). Catalysed by demethylmenaquinone methyltransferase / 2-methoxy-6-polyprenyl-1,4-benzoquinol methylase: AJGP001_10375.

This pathway is Ubiquinone and other terpenoid-quinone biosynthesis - Planococcus faecalis.
KEGG pathway pfae00130
Class: Metabolism > Metabolism of cofactors and vitamins

[Modules complete in this genome]
- Menaquinone biosynthesis, chorismate (+ polyprenyl-PP) => menaquinol (M00116)
